DTDP-L-rhamnose biosynthesis in Mobilicoccus pelagius NBRC 104925

Class: Carbohydrate biosynthesis. Proteins placed by automatic annotation (unreviewed entries).

Member: dTDP-4-dehydrorhamnose 3,5-epimerase (EC 5.1.3.13). Genes: rfbC (MOPEL_099_00940, H5UU86)
  dTDP-4-dehydro-6-deoxy-alpha-D-glucose = dTDP-4-dehydro-beta-L-rhamnose [RHEA:16969]
Other members. Genes: rmlC (MOPEL_078_00350, H5USD8)
